EMBL GEMs Aliterella atlantica CENA595: Transport, extracellular
Organism: Aliterella atlantica CENA595
34 reactions and 15 genes.
The model file names no subsystems; reactions are grouped by the subsystem or pathway that their identifiers have in BiGG, VMH, KEGG or MetaCyc, so a group may be only a fragment of its pathway.

1. Acetaldehyde reversible transport (ACALDt)
   Acetaldehyde [extracellular space] <-> Acetaldehyde [cytosol]
   Genes: none (spontaneous)

2. Adenine transport in via proton symport (ADEt2)
   Adenine [extracellular space] + H+ [extracellular space] -> Adenine [cytosol] + H+ [cytosol]
   Genes: WP_045055606.1

3. 2 oxoglutarate reversible transport via symport (AKGt2r)
   2-Oxoglutarate [extracellular space] + H+ [extracellular space] <-> 2-Oxoglutarate [cytosol] + H+ [cytosol]
   Genes: WP_052672394.1

4. L alanine reversible transport via proton symport (ALAt2r)
   L-Alanine [extracellular space] + H+ [extracellular space] <-> L-Alanine [cytosol] + H+ [cytosol]
   Genes: WP_045053917.1

5. Alanine-Sodium symporter (ALAt4)
   L-Alanine [extracellular space] + Sodium [extracellular space] -> L-Alanine [cytosol] + Sodium [cytosol]
   Genes: WP_045053917.1

6. L arganine reversible transport via proton symport (ARGt2r)
   L-Arginine [extracellular space] + H+ [extracellular space] -> L-Arginine [cytosol] + H+ [cytosol]
   Genes: WP_045056099.1

7. ARGtiDF (ARGt5r)
   L-Arginine [extracellular space] <-> L-Arginine [cytosol]
   Genes: WP_045056099.1

8. Lysine/Cadaverine antiporter (CADVt)
   1,5-Diaminopentane [cytosol] + H+ [extracellular space] + L-Lysine [extracellular space] -> H+ [cytosol] + L-Lysine [cytosol] + 1,5-Diaminopentane [extracellular space]

9. LYStiDF (LYSt5r)
   L-Lysine [extracellular space] <-> L-Lysine [cytosol]
   Genes: WP_045056099.1

10. CO2 transporter via diffusion (CO2t)
   CO2 [extracellular space] <-> CO2 [cytosol]
   Genes: none (spontaneous)

11. M-diaminopimelic acid ABC transport (DAPabc)
   ATP [cytosol] + H2O [cytosol] + Meso-2,6-Diaminoheptanedioate [extracellular space] -> Meso-2,6-Diaminoheptanedioate [cytosol] + ADP [cytosol] + H+ [cytosol] + Phosphate [cytosol]

12. Ethanolamine transport via diffusion  extracellular (ETHAt)
   Ethanolamine [extracellular space] <-> Ethanolamine [cytosol]

13. D-glucose transport in via proton symport (GLCt2)
   D-Glucose [extracellular space] + H+ [extracellular space] -> D-Glucose [cytosol] + H+ [cytosol]
   Genes: WP_045053148.1

14. Glyceraldehyde facilitated diffusion (GLYALDt)
   D-Glyceraldehyde [extracellular space] <-> D-Glyceraldehyde [cytosol]
   Genes: WP_045055177.1

15. Glycerol transport via channel (GLYCt)
   Glycerol [cytosol] <-> Glycerol [extracellular space]
   Genes: WP_045055177.1

16. Guanine reversible transport via proton symport (GUAt2r)
   Guanine [extracellular space] + H+ [extracellular space] -> Guanine [cytosol] + H+ [cytosol]
   Genes: WP_045055606.1 or WP_045055793.1

17. H2O transport via diffusion (H2Ot)
   H2O [extracellular space] <-> H2O [cytosol]
   Genes: none (spontaneous)

18. H2St
   Hydrogen sulfide [extracellular space] <-> Hydrogen sulfide [cytosol]
   Genes: none (spontaneous)

19. Hypoxanthine reversible transport via proton symport (HXANt2r)
   H+ [extracellular space] + Hypoxanthine [extracellular space] -> H+ [cytosol] + Hypoxanthine [cytosol]
   Genes: WP_045055793.1

20. Indole transport via proton symport, reversible (INDOLEt2r)
   H+ [extracellular space] + Indole [extracellular space] <-> H+ [cytosol] + Indole [cytosol]

21. Potassium reversible transport  via proton symport (Kt2r)
   H+ [extracellular space] + Potassium [extracellular space] -> H+ [cytosol] + Potassium [cytosol]
   Genes: WP_045055734.1

22. L lysine reversible transport via proton symport (LYSt2r)
   H+ [extracellular space] + L-Lysine [extracellular space] -> H+ [cytosol] + L-Lysine [cytosol]
   Genes: WP_045055797.1

23. L methionine reversible transport via proton symport (METt2r)
   H+ [extracellular space] + L-Methionine [extracellular space] <-> H+ [cytosol] + L-Methionine [cytosol]

24. Sodium proton antiporter  HNA is 11 (NAt3_1)
   Sodium [cytosol] + H+ [extracellular space] -> H+ [cytosol] + Sodium [extracellular space]
   Genes: WP_045053513.1 or WP_045055494.1

25. Ammonia reversible transport (NH4t)
   Ammonium [extracellular space] <-> Ammonium [cytosol]
   Genes: WP_045054082.1 (can also be spontaneous)

26. O2 transport  diffusion (O2t)
   O2 [extracellular space] <-> O2 [cytosol]
   Genes: none (spontaneous)

27. Phosphate reversible transport via symport (PIt2r)
   H+ [extracellular space] + Phosphate [extracellular space] <-> H+ [cytosol] + Phosphate [cytosol]
   Genes: WP_045056400.1

28. Pyridoxine transport via diffusion (PYDXNtr)
   Pyridoxine [extracellular space] <-> Pyridoxine [cytosol]

29. SO4t4 2 (SO4t4_2)
   2 Sodium [extracellular space] + Sulfate [extracellular space] -> 2 Sodium [cytosol] + Sulfate [cytosol]
   Genes: WP_052672394.1

30. Spermidine transport out via proton antiport (SPMDt3)
   Spermidine [cytosol] + H+ [extracellular space] -> H+ [cytosol] + Spermidine [extracellular space]
   Genes: WP_045054536.1

31. Succinate transport via proton symport (SUCCt2r)
   H+ [extracellular space] + Succinate [extracellular space] <-> H+ [cytosol] + Succinate [cytosol]
   Genes: WP_052672394.1

32. Urea transport via facilitate diffusion (UREAt)
   Urea [extracellular space] <-> Urea [cytosol]
   Genes: WP_045055177.1

33. Ornithine transport via diffusion (ORNt)
   Ornithine [extracellular space] <-> Ornithine [cytosol]
   Genes: WP_045056099.1

34. Putrescine/ornithine antiporter (PTRCORNt7)
   Ornithine [cytosol] + Putrescine [extracellular space] <-> Putrescine [cytosol] + Ornithine [extracellular space]
   Genes: WP_045053830.1